Protein homeostasis > ubiquitin-proteasome system > ubiquitin-fold protein deconjugation > ubiquitin deconjugation > UBP deubiquitinase activities > deubiquitinase (UBP12-13)
Arabidopsis thaliana, MapMan bin assignment (MapMan store resource 532)

Identifier: 19.2.3.1.1.5
Parent bin: Protein homeostasis > ubiquitin-proteasome system > ubiquitin-fold protein deconjugation > ubiquitin deconjugation > UBP deubiquitinase activities

Genes assigned to this bin (2):
- UBP12 (ubiquitin-specific protease 12)
- UBP13 (ubiquitin-specific protease 13)
